L-leucine biosynthesis in Inconstantimicrobium porci

Class: Amino-acid biosynthesis. Proteins placed by automatic annotation (unreviewed entries).

Sub-pathway: L-leucine from 3-methyl-2-oxobutanoate
Step 4 of 4: branched-chain-amino-acid transaminase (EC 2.6.1.42). Genes: FYJ33_09370 (A0A7X2MYU1)
  L-isoleucine + 2-oxoglutarate = (S)-3-methyl-2-oxopentanoate + L-glutamate [RHEA:24801]
  L-leucine + 2-oxoglutarate = 4-methyl-2-oxopentanoate + L-glutamate [RHEA:18321]
  L-valine + 2-oxoglutarate = 3-methyl-2-oxobutanoate + L-glutamate [RHEA:24813]
